1-deoxy-D-xylulose 5-phosphate biosynthesis in Cobetia crustatorum

Class: Metabolic intermediate biosynthesis. Proteins placed by automatic annotation (unreviewed entries).

Sub-pathway: 1-deoxy-D-xylulose 5-phosphate from D-glyceraldehyde 3-phosphate and pyruvate
Step 1 of 1: 1-deoxy-D-xylulose-5-phosphate synthase (EC 2.2.1.7). Genes: dxs (FQP86_05585, A0A558HS79)
  D-glyceraldehyde 3-phosphate + pyruvate + H(+) = 1-deoxy-D-xylulose 5-phosphate + CO2 [RHEA:12605]
